Dimethylallyl diphosphate biosynthesis in Paenibacillus xerothermodurans

Class: Isoprenoid biosynthesis. Proteins placed by automatic annotation (unreviewed entries).

Sub-pathway: dimethylallyl diphosphate from (2E)-4-hydroxy-3-methylbutenyl diphosphate
Step 1 of 1: 4-hydroxy-3-methylbut-2-enyl diphosphate reductase (EC 1.17.7.4). Genes: ispH (CBW46_012960, A0A2W1N6X8)
  dimethylallyl diphosphate + 2 oxidized [2Fe-2S]-[ferredoxin] + H2O = (2E)-4-hydroxy-3-methylbut-2-enyl diphosphate + 2 reduced [2Fe-2S]-[ferredoxin] + 2 H(+) [RHEA:24825]
  isopentenyl diphosphate + 2 oxidized [2Fe-2S]-[ferredoxin] + H2O = (2E)-4-hydroxy-3-methylbut-2-enyl diphosphate + 2 reduced [2Fe-2S]-[ferredoxin] + 2 H(+) [RHEA:24488]
